Polyprenyl Metabolism in Jonesia denitrificans DSM 20603
Subsystem of EMBL GEMs Jonesia denitrificans DSM 20603, a genome-scale metabolic model of Jonesia denitrificans DSM 20603. It holds 5 reactions and 2 genes.
The model file names no subsystems; reactions are grouped by the subsystem or pathway that their identifiers have in BiGG, VMH, KEGG or MetaCyc, so a group may be only a fragment of its pathway.

reaction | equation | compartment | EC | gene rule | PMID
DCPDPS | Farnesyl diphosphate + 7 Isopentenyl diphosphate => 7 Diphosphate + (E,E,E,E,E,E,E,Z,Z) Decaprenyl diphosphate | cytosol | - | - | -
UDPDPS2 | Isopentenyl diphosphate + (E,E,E,E,E,E,E,Z,Z) Decaprenyl diphosphate => Diphosphate + Undecaprenyl diphosphate | cytosol | - | WP_015771814.1 | -
Decaprenyl synthase | Farnesyl diphosphate + 7 Isopentenyl diphosphate => 7 Diphosphate + All trans Decaprenyl diphosphate | cytosol | 2.5.1.91 | - | -
Undecaprenyl-diphosphate synthase | Isopentenyl diphosphate + All trans Decaprenyl diphosphate => Diphosphate + Undecaprenyl diphosphate | cytosol | - | WP_015771814.1 | -
2C-methyl-D-erythritol 2,4 cyclodiphosphate dehydratase | 2-C-methyl-D-erythritol 2,4-cyclodiphosphate + H+ => 1-hydroxy-2-methyl-2-(E)-butenyl 4-diphosphate + H2O | cytosol | - | WP_015771297.1 | -